# Vancomycin resistance - Tenuifilum thalassicum
KEGG pathway ttz01502
Organism: Tenuifilum thalassicum (Prokaryotes > Bacteria > Bacteroidota > Tenuifilum)
Genes are placed on KEGG's reference pathway by orthology. The organism may not use every step.
Class: Human Diseases > Drug resistance: antimicrobial

Vancomycin (VCM) is a glycopeptide antibiotic agent that inhibits the synthesis of peptidolgycan in the production of bacterial cell walls. It is active in most Gram-positive bacteria and acts by binding to the D-Ala-D-Ala C-terminus of pentapeptide, thus blocking the addition of subunits to the peptidoglycan backbone. The resistance to VCM was first described among enterococci in the late 1980s in Europe. Subsequently, vancomycin-resistant enteococci (VRE) have been observed in many countries. The genes encoding resistance are carried on plasmids that can tranfer themselves from cell to cell and on tranponsons that can jump from plamids to the chromosome. Up to now, at least six resistance operon types are characterized, namely VanA, VanB, VanC, VanD, VanE and VanG. The VanA and VanB operons are detected on plasmids or in the chromosome, whereas the rest are found in the chromosome. In addition, Streptomyces, which is non-pathogenic, non-glycopeptide-producing actinomycete, also shows high-level resistance to VCM. In Streptomyces, novel genes (vanK and vanJ) are characterized with no counterparts found in the resistance clusters of pathogenic bacteria. The expression of vancomycin resistance pathway is induced by the VanS-VanR two component system, and D-Ala-D-Lac or D-Ala-D-Ser dipsipeptides are formed in place of D-Ala-D-Ala dipeptide. Thus, VCM cannot bind to pentadepsipeptide[D-Lac] or pentadepsipeptide[D-Ser]. The D-Ala-D-Lac variation shows high levels of resistance to VCM, especially in VanA type, wheras the D-Ala-D-Ser variation shows low levels of resistance. The modified pepidoglycan can interact with cross-linking enzymes (PBPs), thus cell wall is successfully formed.

[Genes]
FHG85_11250: D-alanine--D-alanine ligase [K01921; EC 6.3.2.4]
alr (FHG85_11270): alanine racemase [K01775; EC 5.1.1.1]
FHG85_02875: bifunctional UDP-N-acetylmuramoyl-tripeptide:D-alanyl-D-alanine ligase/alanine racemase [K01798; EC 5.1.1.1, 6.3.2.10]
FHG85_04160: UDP-N-acetylmuramoyl-tripeptide--D-alanyl-D-alanine ligase [K01929; EC 6.3.2.10]
FHG85_02715: phospho-N-acetylmuramoyl-pentapeptide-transferase [K01000; EC 2.7.8.13]
murG (FHG85_02730): undecaprenyldiphospho-muramoylpentapeptide beta-N-acetylglucosaminyltransferase [K02563; EC 2.4.1.227]
